L-arabinose degradation via L-ribulose in Kribbella rubisoli

Class: Carbohydrate degradation. Proteins placed by automatic annotation (unreviewed entries).

Sub-pathway: D-xylulose 5-phosphate from L-arabinose (bacterial route)
Step 1 of 3: L-arabinose isomerase (EC 5.3.1.4). Genes: araA (EV645_7932, A0A4Q7VYQ8)
  beta-L-arabinopyranose = L-ribulose [RHEA:14821]
Step 2 of 3: ribulokinase (EC 2.7.1.16). Genes: araB (EV645_7934, A0A4Q7VZ13)
  L-ribulose + ATP = L-ribulose 5-phosphate + ADP + H(+) [RHEA:22072]
  D-ribulose + ATP = D-ribulose 5-phosphate + ADP + H(+) [RHEA:17601]
